D-alanine biosynthesis in Caldimicrobium thiodismutans

Class: Amino-acid biosynthesis. Proteins placed by automatic annotation (unreviewed entries).

Sub-pathway: D-alanine from L-alanine
Step 1 of 1: alanine racemase (EC 5.1.1.1). Genes: THC_0865 (A0A0U5AGZ0)
  L-alanine = D-alanine [RHEA:20249]
